Lipid A biosynthesis in Eubacterium minutum ATCC 700079

Genome GCA_003433295.1 (Clostridia); 1 of 9 orthologous groups present.

- LpxD, UDP-3-O-[3-hydroxymyristoyl] glucosamine N-acyltransferase (COG1044; EC 2.3.1.191): AXF21_00380 (ASS40540.1, 294 aa), AXF21_04885 (ASS41279.1, 305 aa)
  a UDP-3-O-[(3R)-3-hydroxyacyl]-alpha-D-glucosamine + a (3R)-hydroxyacyl-[ACP] = a UDP-2-N,3-O-bis[(3R)-3-hydroxyacyl]-alpha-D-glucosamine + holo-[ACP] + H(+)
Not found in this genome: LpxA (COG1043), LpxC (COG0774), LpxB (COG0763), LpxK (COG1663), KdsA (COG2877), KdsB (COG1212), KdtA (COG1519), LpxP (COG1560)
